EMBL GEMs Lysinibacillus manganicus DSM 26584: TCA cycle
Organism: Lysinibacillus manganicus DSM 26584
4 reactions and 4 genes.
The model file names no subsystems; reactions are grouped by the subsystem or pathway that their identifiers have in BiGG, VMH, KEGG or MetaCyc, so a group may be only a fragment of its pathway.

- 2-Oxoglutarate + CoA + H+ + Oxidized ferredoxin -> CO2 + Succinyl-CoA + Reduced ferredoxin in the cytosol. 2-oxoglutarate synthase (rev) (EC 1.2.7.3), encoded by WP_036189333.1 and WP_036189334.1.
- ATP + Bicarbonate + Pyruvate -> ADP + H+ + Oxaloacetate + Phosphate in the cytosol. Pyruvate carboxylase (EC 6.4.1.1), encoded by WP_036181853.1.
- NAD+ + Dihydrolipoamide -> H+ + NADH + Lipoamide in the cytosol. Pyruvate dehydrogenase (dihydrolipoamide dehydrogenase) reversible (EC 1.8.1.4), encoded by WP_036181893.1.
- 2-Oxoglutarate + H+ + Lipoamide <-> CO2 + S Succinyldihydrolipoamide in the cytosol. Oxoglutarate dehydrogenase (lipoamide) (EC 1.2.4.2), no gene assigned.